Organism: Fulvimarina manganoxydans. Proteins placed by automatic annotation (unreviewed entries).

Sub-pathway: L-homocysteine from S-adenosyl-L-homocysteine
Step 1 of 1: adenosylhomocysteinase (EC 3.13.2.1). Genes: ahcY (SAMN06297251_107100, A0A1W2BRW7)
  S-adenosyl-L-homocysteine + H2O = L-homocysteine + adenosine [RHEA:21708]

Pathway: L-homocysteine biosynthesis (amino-acid biosynthesis) in Fulvimarina manganoxydans.
